One subsystem of EMBL GEMs Rhizobium gallicum bv gallicum R602, a genome-scale metabolic model of Rhizobium gallicum bv gallicum R602: 14 reactions and 10 genes.
The model file names no subsystems; reactions are grouped by the subsystem or pathway that their identifiers have in BiGG, VMH, KEGG or MetaCyc, so a group may be only a fragment of its pathway.

- Acetyl-CoA + H2O + 2,3,4,5-Tetrahydrodipicolinate -> CoA + N Acetyl L 2 amino 6 oxopimelate in the cytosol. Tetrahydrodipicolinate acetyltransferase (EC 2.3.1.-, 2.3.1.89), encoded by WP_039843534.1.
- L-Glutamate + N Acetyl L 2 amino 6 oxopimelate -> 2-Oxoglutarate + N6 Acetyl LL 2 6 diaminopimelate in the cytosol. Acetyl L L diaminopimelate aminotransferase, encoded by WP_039843882.1.
- H2O + N6 Acetyl LL 2 6 diaminopimelate <-> LL-2,6-Diaminoheptanedioate + Acetate in the cytosol. N6 acetyl LL 2 6 diaminoheptanedioate amidohydrolase, no gene assigned.
- 2-Oxoglutarate + L Ornithine -> L-Glutamate + L-Glutamate 5-semialdehyde in the cytosol. Ornithine transaminase (EC 2.6.1.13), encoded by WP_039846325.1.
- L-Glutamate + 3-(Imidazol-4-yl)-2-oxopropyl phosphate -> 2-Oxoglutarate + H+ + L-Histidinol phosphate in the cytosol. Histidinol phosphate transaminase (EC 2.6.1.9), encoded by WP_039847019.1.
- L-Arginine + H2O -> Urea + L Ornithine in the cytosol. Arginase (EC 3.5.3.1), encoded by WP_039846324.1.
- Carbamoyl phosphate + L Ornithine <-> L-Citrulline + H+ + Phosphate in the cytosol. Ornithine carbamoyltransferase (EC 2.1.3.3), encoded by WP_039843837.1.
- (R)-2,3-Dihydroxy-3-methylpentanoate -> H2O + R 2 Oxo 3 methylpentanoate in the cytosol. Dihydroxy acid dehydratase  2 3 dihydroxy 3 methylpentanoate, encoded by WP_040115975.1.
- H2O + L-Isoleucine + NAD+ <-> H+ + NADH + Ammonium + R 2 Oxo 3 methylpentanoate in the cytosol. Isoleucine dehydrogenase (EC 1.4.1.20, 1.4.1.9), no gene assigned.
- Reduced glutathione + H2O <-> Cys-Gly + L-Glutamate in the extracellular space. Gamma glutamyltransferase (EC 3.4.19, 3.4.19.13), encoded by WP_040114787.1.
- D-erythro-1-(Imidazol-4-yl)glycerol 3-phosphate + H+ -> H2O + 3-(Imidazol-4-yl)-2-oxopropyl phosphate in the cytosol. Imidazoleglycerol phosphate dehydratase (EC 4.2.1.19), encoded by WP_039843436.1.
- H2O + S-Ribosyl-L-homocysteine -> L-Homocysteine + D-Ribose in the cytosol. 5 deoxyribos 5 ylhomocysteinase (EC 4.4.1.21), no gene assigned.
- Reduced thioredoxin + L methionine R oxide -> H2O + L-Methionine + Oxidized thioredoxin in the cytosol. L methionine R oxide reductase  trdrd, encoded by WP_040115916.1.
- Hydrogen peroxide + L-Methionine -> H2O + L methionine R oxide in the cytosol. L methionine R oxide  H2O2, encoded by WP_040115916.1.

Subsystem: Amino acids and related molecules